UDP-alpha-D-xylose biosynthesis in Sphingorhabdus rigui

Class: Nucleotide-sugar biosynthesis. Proteins placed by automatic annotation (unreviewed entries).

Other members. Genes: GGR91_002263 (A0A840B676)
